UMP biosynthesis via salvage pathway in Aspergillus chevalieri

Class: Pyrimidine metabolism. Proteins placed by automatic annotation (unreviewed entries).

Sub-pathway: UMP from uridine
Step 1 of 1: uridine/cytidine kinase (EC 2.7.1.48). Genes: URK1 (ACHE_80339S, A0A7R7VY91)
  uridine + ATP = UMP + ADP + H(+) [RHEA:16825]
  cytidine + ATP = CMP + ADP + H(+) [RHEA:24674]
